Fatty acids biosynthesis in Labrys KNU-23

Genome GCF_008330945.1 (Alphaproteobacteria); 15 of 15 orthologous groups present.

- AccA, Acetyl-CoA carboxylase alpha subunit (COG0825; EC 6.4.1.2): FZC33_RS19665 (WP_149252608.1, 317 aa)
- AccB, Biotin carboxyl carrier protein (COG0511): FZC33_RS04260 (WP_149249732.1, 80 aa), FZC33_RS11540 (WP_149255249.1, 154 aa)
- AccC, Biotin carboxylase (COG0439; EC 6.3.4.14): FZC33_RS11545 (WP_149251171.1, 452 aa), FZC33_RS11650 (WP_149251191.1, 484 aa), FZC33_RS21880 (WP_149253001.1, 483 aa)
- AccD, Acetyl-CoA carboxylase beta subunit (COG0777; EC 6.4.1.2): FZC33_RS21570 (WP_149252944.1, 292 aa)
- FabD, Malonyl CoA-acyl carrier protein transacylase (COG0331; EC 2.3.1.39): FZC33_RS30380 (WP_149254544.1, 314 aa)
- FabH, 3-oxoacyl-[acyl-carrier-protein] synthase III (COG0332; EC 2.3.1.41;EC 2.3.1.180): FZC33_RS12485 (WP_149251337.1, 325 aa), FZC33_RS33650 (WP_149255103.1, 330 aa)
- FabG, 3-oxoacyl-[acyl-carrier-protein] reductase (COG1028; EC 1.1.1.100): FZC33_RS00455 (WP_149250665.1, 243 aa), FZC33_RS01060 (WP_149249170.1, 260 aa), FZC33_RS01155 (WP_149249188.1, 269 aa), FZC33_RS01175 (WP_149249192.1, 250 aa), FZC33_RS01755 (WP_149250685.1, 250 aa), FZC33_RS01995 (WP_149249325.1, 480 aa), FZC33_RS02025 (WP_149249331.1, 269 aa), FZC33_RS02055 (WP_149249336.1, 262 aa), FZC33_RS02095 (WP_149249344.1, 261 aa), FZC33_RS02655 (WP_149250702.1, 263 aa), FZC33_RS02775 (WP_149249459.1, 257 aa), FZC33_RS02800 (WP_149249464.1, 256 aa), FZC33_RS02905 (WP_149249485.1, 260 aa), FZC33_RS04150 (WP_149249711.1, 259 aa), FZC33_RS04395 (WP_149249755.1, 249 aa), FZC33_RS04555 (WP_149249786.1, 255 aa), FZC33_RS05395 (WP_149249934.1, 253 aa), FZC33_RS05695 (WP_149249989.1, 253 aa), FZC33_RS05865 (WP_149250023.1, 258 aa), FZC33_RS06025 (WP_149250752.1, 246 aa), FZC33_RS06030 (WP_149250052.1, 253 aa), FZC33_RS06240 (WP_210249933.1, 255 aa), FZC33_RS06245 (WP_149250094.1, 254 aa), FZC33_RS06390 (WP_149250116.1, 257 aa), FZC33_RS06555 (WP_149250145.1, 242 aa), FZC33_RS06885 (WP_149250201.1, 272 aa), FZC33_RS06965 (WP_149250216.1, 253 aa), FZC33_RS07180 (WP_187829380.1, 253 aa), FZC33_RS07200 (WP_149250255.1, 261 aa), FZC33_RS07680 (WP_149250335.1, 239 aa), FZC33_RS07775 (WP_149250351.1, 260 aa), FZC33_RS08470 (WP_149250801.1, 260 aa), FZC33_RS08515 (WP_149250471.1, 252 aa), FZC33_RS08590 (WP_149250486.1, 261 aa), FZC33_RS08895 (WP_149250537.1, 257 aa), FZC33_RS08960 (WP_149250549.1, 255 aa), FZC33_RS09665 (WP_149250836.1, 246 aa), FZC33_RS11875 (WP_149251233.1, 274 aa), FZC33_RS13175 (WP_149251462.1, 241 aa), FZC33_RS13215 (WP_149251470.1, 255 aa), FZC33_RS13480 (WP_149255277.1, 301 aa), FZC33_RS13530 (WP_149251526.1, 249 aa), FZC33_RS13605 (WP_149251541.1, 246 aa), FZC33_RS13725 (WP_149251562.1, 250 aa), FZC33_RS13785 (WP_187829719.1, 253 aa), FZC33_RS14080 (WP_149251626.1, 250 aa), FZC33_RS14155 (WP_149251638.1, 250 aa), FZC33_RS14305 (WP_149251666.1, 287 aa), FZC33_RS14795 (WP_149251750.1, 253 aa), FZC33_RS15430 (WP_149251858.1, 270 aa), FZC33_RS15545 (WP_149251876.1, 255 aa), FZC33_RS16865 (WP_149252111.1, 199 aa), FZC33_RS17915 (WP_149252290.1, 258 aa), FZC33_RS18410 (WP_149252376.1, 243 aa), FZC33_RS19040 (WP_149252498.1, 264 aa), FZC33_RS19510 (WP_149252579.1, 249 aa), FZC33_RS19820 (WP_149252636.1, 260 aa), FZC33_RS20205 (WP_149252703.1, 257 aa), FZC33_RS20330 (WP_246683874.1, 692 aa), FZC33_RS21040 (WP_149252849.1, 241 aa), FZC33_RS21565 (WP_149252943.1, 253 aa), FZC33_RS22300 (WP_149253079.1, 250 aa), FZC33_RS22950 (WP_149253195.1, 256 aa), FZC33_RS23230 (WP_149253243.1, 284 aa), FZC33_RS24125 (WP_149253411.1, 257 aa), FZC33_RS26760 (WP_149253897.1, 255 aa), FZC33_RS26770 (WP_149253899.1, 255 aa), FZC33_RS26785 (WP_149253902.1, 249 aa), FZC33_RS28090 (WP_149254131.1, 258 aa), FZC33_RS28720 (WP_149254239.1, 262 aa), FZC33_RS28790 (WP_149254252.1, 235 aa), FZC33_RS29135 (WP_149254314.1, 242 aa), FZC33_RS29640 (WP_149254409.1, 255 aa), FZC33_RS29995 (WP_149255533.1, 262 aa), FZC33_RS30005 (WP_149254475.1, 247 aa), FZC33_RS30230 (WP_149254518.1, 234 aa), FZC33_RS30320 (WP_149254535.1, 250 aa), FZC33_RS30385 (WP_149254545.1, 245 aa), FZC33_RS33015 (WP_149254990.1, 245 aa), FZC33_RS33555 (WP_149255084.1, 244 aa), FZC33_RS33855 (WP_149255143.1, 255 aa), FZC33_RS34115 (WP_149255187.1, 253 aa), FZC33_RS34265 (WP_149255215.1, 246 aa)
- FabA, 3-hydroxymyristoyl/3-hydroxydecanoyl-[acyl carrier protein] dehydratase (COG0764; EC 4.2.1.59): FZC33_RS11080 (WP_149251083.1, 154 aa), FZC33_RS26345 (WP_149253819.1, 168 aa)
- FabI, Enoyl-[acyl-carrier-protein] reductase (COG0623; EC 1.3.1.9): FZC33_RS14150 (WP_187829728.1, 266 aa), FZC33_RS26335 (WP_149253817.1, 279 aa)
- FabB, 3-oxoacyl-[acyl-carrier-protein] synthase (COG0304; EC 2.3.1.41): FZC33_RS24630 (WP_246683946.1, 393 aa), FZC33_RS26340 (WP_149253818.1, 408 aa), FZC33_RS30395 (WP_149254546.1, 419 aa)
- PaaJ, Acetyl-CoA acetyltransferase (COG0183; EC 2.3.1.9): FZC33_RS04870 (WP_149249844.1, 399 aa), FZC33_RS21045 (WP_149252850.1, 390 aa), FZC33_RS25940 (WP_149253743.1, 402 aa), FZC33_RS28630 (WP_149254222.1, 396 aa), FZC33_RS29635 (WP_149254408.1, 394 aa)
- FadB, 3-hydroxyacyl-CoA dehydrogenase (COG1250; EC 1.1.1.35): FZC33_RS04155 (WP_149249712.1, 314 aa), FZC33_RS18405 (WP_149252375.1, 293 aa), FZC33_RS25945 (WP_149253744.1, 733 aa), FZC33_RS26155 (WP_149253783.1, 330 aa)
- CaiD, Enoyl-CoA hydratase/carnithine racemase (COG1024; EC 4.2.1.17;EC 4.2.1.149): FZC33_RS01095 (WP_149249177.1, 249 aa), FZC33_RS02870 (WP_149249478.1, 256 aa), FZC33_RS10525 (WP_149250990.1, 257 aa), FZC33_RS11610 (WP_149251183.1, 272 aa), FZC33_RS23975 (WP_149253381.1, 262 aa), FZC33_RS25945 (WP_149253744.1, 733 aa), FZC33_RS28055 (WP_149254124.1, 257 aa), FZC33_RS29605 (WP_149254402.1, 257 aa), FZC33_RS29615 (WP_149254404.1, 354 aa), FZC33_RS29955 (WP_149254466.1, 261 aa)
- CaiA, Acyl-CoA dehydrogenase (COG1960; EC 1.3.99.-): FZC33_RS00770 (WP_149249120.1, 389 aa), FZC33_RS02470 (WP_149249404.1, 419 aa), FZC33_RS02900 (WP_149249484.1, 381 aa), FZC33_RS09010 (WP_149250559.1, 413 aa), FZC33_RS09020 (WP_210249951.1, 422 aa), FZC33_RS10510 (WP_149250987.1, 387 aa), FZC33_RS14300 (WP_149251665.1, 588 aa), FZC33_RS15160 (WP_210250042.1, 546 aa), FZC33_RS23815 (WP_149253352.1, 412 aa), FZC33_RS23960 (WP_149253378.1, 387 aa), FZC33_RS25240 (WP_149253611.1, 407 aa), FZC33_RS25935 (WP_149253742.1, 592 aa), FZC33_RS26195 (WP_149253790.1, 470 aa), FZC33_RS29620 (WP_149254405.1, 380 aa), FZC33_RS30460 (WP_149254558.1, 377 aa), FZC33_RS30655 (WP_149254595.1, 412 aa), FZC33_RS30660 (WP_149254596.1, 419 aa)
- AcpP, Acyl carrier protein (COG0236): FZC33_RS01985 (WP_149249323.1, 82 aa), FZC33_RS11770 (WP_149251212.1, 818 aa), FZC33_RS11775 (WP_149251213.1, 2682 aa), FZC33_RS24625 (WP_149253503.1, 94 aa), FZC33_RS30390 (WP_068287214.1, 78 aa)
